Adenosylcobalamin biosynthesis in Aliivibrio fischeri ES114

Class: Cofactor biosynthesis. Proteins placed by automatic annotation (unreviewed entries).

Sub-pathway: adenosylcobalamin from cob(II)yrinate a,c-diamide
Step 2 of 7: corrinoid adenosyltransferase (EC 2.5.1.17). Genes: btuR (VF_1750, Q5E401)
  2 cob(II)yrinate a,c diamide + reduced [electron-transfer flavoprotein] + 2 ATP = 2 adenosylcob(III)yrinate a,c-diamide + 2 triphosphate + oxidized [electron-transfer flavoprotein] + 3 H(+) [RHEA:11528]
  2 cob(II)alamin + reduced [electron-transfer flavoprotein] + 2 ATP = 2 adenosylcob(III)alamin + 2 triphosphate + oxidized [electron-transfer flavoprotein] + 3 H(+) [RHEA:28671]

Not placed at a step:
Other members. Genes: VF_2129 (Q5E2X2)
